One subsystem of AGORA2 Cutibacterium acnes PA 12 1 R1, a genome-scale metabolic model of Cutibacterium acnes PA 12 1 R1, version 2.01: 27 reactions and 30 genes.

1. 6-phospho-beta-glucosidase, EC 3.2.1.86
   H2O + Salicin 6-phosphate -> 2-(Hydroxymethyl)phenol + D-Glucose 6-phosphate  (cytosol)
   Genes: Cutibacterium_acnes_PA_12_1_R1__.RAST.CDS.65 or Cutibacterium_acnes_PA_12_1_R1__.RAST.CDS.1185

2. alpha-D-Glucose 6-phosphate ketol-isomerase, EC 5.3.1.9
   D-Glucose 6-phosphate <-> beta-D-glucose 6-phosphate  (cytosol)
   Genes: Cutibacterium_acnes_PA_12_1_R1__.RAST.CDS.2161

3. beta-D-Glucose 6-phosphate ketol-isomerase, EC 5.3.1.9
   beta-D-glucose 6-phosphate <-> D-Fructose 6-phosphate  (cytosol)
   Genes: Cutibacterium_acnes_PA_12_1_R1__.RAST.CDS.2161

4. Phosphofructokinase, EC 2.7.1.11
   ATP + D-Fructose 6-phosphate -> ADP + D-Fructose 1,6-bisphosphate + H+  (cytosol)
   Genes: Cutibacterium_acnes_PA_12_1_R1__.RAST.CDS.99

5. Fructose-Bisphosphate Aldolase, EC 4.1.2.13
   D-Fructose 1,6-bisphosphate <-> Dihydroxyacetone phosphate + Glyceraldehyde 3-phosphate  (cytosol)
   Genes: Cutibacterium_acnes_PA_12_1_R1__.RAST.CDS.2045 or (Cutibacterium_acnes_PA_12_1_R1__.RAST.CDS.2057 or Cutibacterium_acnes_PA_12_1_R1__.RAST.CDS.2056)

6. Triose-Phosphate Isomerase, EC 5.3.1.1
   Dihydroxyacetone phosphate <-> Glyceraldehyde 3-phosphate  (cytosol)
   Genes: Cutibacterium_acnes_PA_12_1_R1__.RAST.CDS.486 or Cutibacterium_acnes_PA_12_1_R1__.RAST.CDS.861

7. Glyceraldehyde-3-Phosphate Dehydrogenase, EC 1.2.1.12, 1.2.1.59
   Glyceraldehyde 3-phosphate + NAD+ + phosphate <-> 3-Phospho-D-glyceroyl phosphate + H+ + NADH  (cytosol)
   Genes: Cutibacterium_acnes_PA_12_1_R1__.RAST.CDS.859

8. Phosphoglycerate Kinase, EC 2.7.2.3
   3-Phospho-D-glycerate + ATP <-> 3-Phospho-D-glyceroyl phosphate + ADP  (cytosol)
   Genes: Cutibacterium_acnes_PA_12_1_R1__.RAST.CDS.860

9. Pyrophosphate--fructose 6-phosphate 1-phosphotransferase, beta subunit (EC 2.7.1.90)
   D-Fructose 6-phosphate + Diphosphate -> D-Fructose 1,6-bisphosphate + H+ + phosphate  (cytosol)
   Genes: Cutibacterium_acnes_PA_12_1_R1__.RAST.CDS.1129

10. Glucose-6-Phosphate Isomerase, EC 5.3.1.9
   D-Glucose 6-phosphate <-> D-Fructose 6-phosphate  (cytosol)
   Genes: Cutibacterium_acnes_PA_12_1_R1__.RAST.CDS.2161

11. Phosphoglucomutase, EC 5.4.2.2, 5.4.2.5, 5.4.2.8
   D-Glucose 1-phosphate <-> D-Glucose 6-phosphate  (cytosol)
   Genes: Cutibacterium_acnes_PA_12_1_R1__.RAST.CDS.1145

12. Salicin 6 phosphate glucohydrolase, EC 3.2.1.86
   H2O + Salicin 6-phosphate -> 2-(Hydroxymethyl)phenol + beta-D-glucose 6-phosphate  (cytosol)
   Genes: Cutibacterium_acnes_PA_12_1_R1__.RAST.CDS.1185 or Cutibacterium_acnes_PA_12_1_R1__.RAST.CDS.65

13. Arbutin 6-phosphate glucohydrolase, EC 3.2.1.86
   Arbutin 6-phosphate + H2O -> D-Glucose 6-phosphate + Hydroquinone  (cytosol)
   Genes: Cutibacterium_acnes_PA_12_1_R1__.RAST.CDS.65 or Cutibacterium_acnes_PA_12_1_R1__.RAST.CDS.1185

14. Arbutin 6-phosphate glucohydrolase, EC 3.2.1.86
   Arbutin 6-phosphate + H2O -> beta-D-glucose 6-phosphate + Hydroquinone  (cytosol)
   Genes: Cutibacterium_acnes_PA_12_1_R1__.RAST.CDS.65 or Cutibacterium_acnes_PA_12_1_R1__.RAST.CDS.1185

15. Acetyl Coenzyme A Synthetase, EC 6.2.1.1
   Acetate + ATP + CoA -> Acetyl-CoA + AMP + Diphosphate  (cytosol)
   Genes: Cutibacterium_acnes_PA_12_1_R1__.RAST.CDS.947 or Cutibacterium_acnes_PA_12_1_R1__.RAST.CDS.948 or Cutibacterium_acnes_PA_12_1_R1__.RAST.CDS.949

16. alcohol dehydrogenase (ethanol), EC 1.1.1.1, 1.1.1.71
   Ethanol + NAD+ <-> Acetaldehyde + H+ + NADH  (cytosol)
   Genes: Cutibacterium_acnes_PA_12_1_R1__.RAST.CDS.2068 or Cutibacterium_acnes_PA_12_1_R1__.RAST.CDS.1112 or Cutibacterium_acnes_PA_12_1_R1__.RAST.CDS.26 or Cutibacterium_acnes_PA_12_1_R1__.RAST.CDS.568

17. 6-phospho-beta-glucosidase, EC 3.2.1.86
   6-Phospho-beta-D-glucosyl-(1,4)-D-glucose + H2O -> D-Glucose 6-phosphate + D-glucose  (cytosol)
   Genes: Cutibacterium_acnes_PA_12_1_R1__.RAST.CDS.1185 or Cutibacterium_acnes_PA_12_1_R1__.RAST.CDS.65

18. aldose 1-epimerase (glucose), reversible, EC 5.1.3.3
   beta D-glucose <-> D-glucose  (cytosol)
   Genes: Cutibacterium_acnes_PA_12_1_R1__.RAST.CDS.1052

19. Enolase, EC 4.2.1.11
   D-Glycerate 2-phosphate <-> H2O + Phosphoenolpyruvate  (cytosol)
   Genes: Cutibacterium_acnes_PA_12_1_R1__.RAST.CDS.574

20. Pyruvate Kinase, EC 2.7.1.40
   ADP + H+ + Phosphoenolpyruvate -> ATP + Pyruvate  (cytosol)
   Genes: Cutibacterium_acnes_PA_12_1_R1__.RAST.CDS.814

21. Pyruvate,phosphate dikinase., EC 2.7.9.1
   ATP + phosphate + Pyruvate -> AMP + H+ + Phosphoenolpyruvate + Diphosphate  (cytosol)
   Genes: Cutibacterium_acnes_PA_12_1_R1__.RAST.CDS.2081

22. fructose-1-phosphate kinase, EC 2.7.1.56
   ATP + D-Fructose 1-phosphate -> ADP + D-Fructose 1,6-bisphosphate + H+  (cytosol)
   Genes: Cutibacterium_acnes_PA_12_1_R1__.RAST.CDS.155 and unknown gene

23. glucose-1-phosphate adenylyltransferase, EC 2.7.7.27
   ATP + D-Glucose 1-phosphate + H+ -> ADP alpha-D-glucoside(2-) + Diphosphate  (cytosol)
   Genes: Cutibacterium_acnes_PA_12_1_R1__.RAST.CDS.678 and unknown gene

24. Bifurcating L-Lactate Dehydrogenase
   L-lactate [cytosol] + NAD+ [cytosol] -> H+ [extracellular space] + NADH [cytosol] + Pyruvate [cytosol]

25. pyruvate dehydrogenase (dihydrolipoamide dehydrogenase), EC 1.8.1.4
   dihydrolipoamide + NAD+ -> H+ + lipoamide + NADH  (cytosol)
   Genes: Cutibacterium_acnes_PA_12_1_R1__.RAST.CDS.1751 or (Cutibacterium_acnes_PA_12_1_R1__.RAST.CDS.1268 or Cutibacterium_acnes_PA_12_1_R1__.RAST.CDS.2015)

26. Phosphofructokinase, EC 2.7.1.11
   ATP + D-Tagatose 6-phosphate -> ADP + H+ + D-Tagatose 1,6-biphosphate  (cytosol)
   Genes: (Cutibacterium_acnes_PA_12_1_R1__.RAST.CDS.155 and unknown gene) or Cutibacterium_acnes_PA_12_1_R1__.RAST.CDS.99

27. Phosphoglycerate Mutase, EC 5.4.2.1, 5.4.2.11, 5.4.2.12
   D-Glycerate 2-phosphate <-> 3-Phospho-D-glycerate  (cytosol)
   Genes: Cutibacterium_acnes_PA_12_1_R1__.RAST.CDS.385

Subsystem: Glycolysis/gluconeogenesis